UMP biosynthesis via de novo pathway in Noviherbaspirillum autotrophicum

Class: Pyrimidine metabolism. Proteins placed by automatic annotation (unreviewed entries).

Sub-pathway: (S)-dihydroorotate from bicarbonate
Step 1 of 3: carbamoyl-phosphate synthase (glutamine-hydrolyzing) (EC 6.3.5.5); glutaminase (EC 3.5.1.2). Genes: carA (TSA66_17735, A0A0C2BQ55)
  hydrogencarbonate + L-glutamine + 2 ATP + H2O = carbamoyl phosphate + L-glutamate + 2 ADP + phosphate + 2 H(+) [RHEA:18633]
  L-glutamine + H2O = L-glutamate + NH4(+) [RHEA:15889]
Step 1 of 3: carbamoyl-phosphate synthase (glutamine-hydrolyzing) (EC 6.3.5.5); carbamoyl-phosphate synthase (ammonia) (EC 6.3.4.16). Genes: carB (TSA66_17740, A0A0C2BLT8)
  hydrogencarbonate + L-glutamine + 2 ATP + H2O = carbamoyl phosphate + L-glutamate + 2 ADP + phosphate + 2 H(+) [RHEA:18633]
  hydrogencarbonate + NH4(+) + 2 ATP = carbamoyl phosphate + 2 ADP + phosphate + 2 H(+) [RHEA:18029]
Step 2 of 3: aspartate carbamoyltransferase (EC 2.1.3.2). Genes: pyrB (TSA66_10185, A0A0C2BIN2)
  carbamoyl phosphate + L-aspartate = N-carbamoyl-L-aspartate + phosphate + H(+) [RHEA:20013]
Step 3 of 3: dihydroorotase (EC 3.5.2.3). Genes: pyrC (TSA66_10655, A0A0C1Y262)
  (S)-dihydroorotate + H2O = N-carbamoyl-L-aspartate + H(+) [RHEA:24296]

Sub-pathway: orotate from (S)-dihydroorotate (quinone route)
Step 1 of 1: dihydroorotate dehydrogenase (quinone) (EC 1.3.5.2). Genes: pyrD (TSA66_11645, A0A0C1YLI3)
  (S)-dihydroorotate + a quinone = orotate + a quinol [RHEA:30187]

Sub-pathway: UMP from orotate
Step 1 of 2: orotate phosphoribosyltransferase (EC 2.4.2.10). Genes: pyrE (TSA66_22850, A0A0C1YTE8)
  orotidine 5'-phosphate + diphosphate = orotate + 5-phospho-alpha-D-ribose 1-diphosphate [RHEA:10380]
Step 2 of 2: orotidine-5'-phosphate decarboxylase (EC 4.1.1.23). Genes: pyrF (TSA66_21795, A0A0C1YQI1)
  orotidine 5'-phosphate + H(+) = UMP + CO2 [RHEA:11596]
